Tetrahydrofolate biosynthesis in Achromobacter animicus

Class: Cofactor biosynthesis. Proteins placed by automatic annotation (unreviewed entries).

Sub-pathway: 2-amino-4-hydroxy-6-hydroxymethyl-7,8-dihydropteridine diphosphate from 7,8-dihydroneopterin triphosphate
Step 3 of 4: dihydroneopterin aldolase (EC 4.1.2.25). Genes: folB (LMG26690_02853, A0A6S6ZZK0)
  7,8-dihydroneopterin = 6-hydroxymethyl-7,8-dihydropterin + glycolaldehyde [RHEA:10540]

Sub-pathway: 7,8-dihydrofolate from 2-amino-4-hydroxy-6-hydroxymethyl-7,8-dihydropteridine diphosphate and 4-aminobenzoate
Step 2 of 2: tetrahydrofolate synthase (EC 6.3.2.17); dihydrofolate synthase (EC 6.3.2.12). Genes: folC (LMG26690_00953, A0A6S6ZHM7)
  (6S)-5,6,7,8-tetrahydrofolyl-(gamma-L-Glu)(n) + L-glutamate + ATP = (6S)-5,6,7,8-tetrahydrofolyl-(gamma-L-Glu)(n+1) + ADP + phosphate + H(+) [RHEA:10580]
  7,8-dihydropteroate + L-glutamate + ATP = 7,8-dihydrofolate + ADP + phosphate + H(+) [RHEA:23584]
  (6R)-5,10-methylenetetrahydrofolyl-(gamma-L-Glu)(n) + L-glutamate + ATP = (6R)-5,10-methylenetetrahydrofolyl-(gamma-L-Glu)(n+1) + ADP + phosphate + H(+) [RHEA:51912]
  10-formyltetrahydrofolyl-(gamma-L-Glu)(n) + L-glutamate + ATP = 10-formyltetrahydrofolyl-(gamma-L-Glu)(n+1) + ADP + phosphate + H(+) [RHEA:51904]

Sub-pathway: 5,6,7,8-tetrahydrofolate from 7,8-dihydrofolate
Step 1 of 1: dihydrofolate reductase (EC 1.5.1.3). Genes: LMG26690_01531 (A0A6S6ZK06)
  (6S)-5,6,7,8-tetrahydrofolate + NADP(+) = 7,8-dihydrofolate + NADPH + H(+) [RHEA:15009]

Not placed at a step:
Other members. Genes: folK (LMG26690_02395, A0A6S7B3J1)
